# Lipid metabolism > lipid degradation > sphingolipid degradation > glucosylceramidase (GCD)

Organism: Oryza sativa ssp. japonica
Source: MapMan bin assignment (PLAZA 5.0)

Genes assigned to this bin (3):
- LOC4344485 (uncharacterized LOC4344485)
- LOC4348876 (uncharacterized LOC4348876)
- LOC4350171 (uncharacterized LOC4350171)

Identifier: 5.7.5.1
Parent bin: Lipid metabolism > lipid degradation > sphingolipid degradation
